Organism: Mus musculus (translated from human by orthology)
Evidence: text mining, prediction, high-throughput screens or automatic expansion of pathway diagrams; not curated as such by hand

Text-mined or predicted regulation:
- Transcription factors without a cited paper, each regulates transcription of [this gene product]: Cebpa, E2f1, Egr1, Ets1, Fos, Hnf4a, Spi1, Stat1 [PAZAR, DoRothEA confidence D]; E2f4 [ARACNe-GTEx, PAZAR, DoRothEA confidence D]

Target: Trim27
Identifier: Q62158
Protein name: Zinc finger protein RFP